Organism: Phalaenopsis equestris
Source: PlantRegMap (part 3 of 3)

Genes with the motif in their promoter, continued:
PEQU_23295 PEQU_23296 PEQU_23329 PEQU_23340 PEQU_23341 PEQU_23355 PEQU_23367 PEQU_23369 PEQU_23371 PEQU_23373 PEQU_23377 PEQU_23407 PEQU_23410 PEQU_23412 PEQU_23415 PEQU_23425 PEQU_23427 PEQU_23441 PEQU_23478 PEQU_23480 PEQU_23495 PEQU_23496 PEQU_23497 PEQU_23549 PEQU_23550
PEQU_23610 PEQU_23613 PEQU_23614 PEQU_23621 PEQU_23626 PEQU_23642 PEQU_23644 PEQU_23654 PEQU_23657 PEQU_23658 PEQU_23664 PEQU_23665 PEQU_23667 PEQU_23671 PEQU_23677 PEQU_23682 PEQU_23696 PEQU_23698 PEQU_23707 PEQU_23711 PEQU_23718 PEQU_23720 PEQU_23723 PEQU_23732 PEQU_23740
PEQU_23744 PEQU_23746 PEQU_23750 PEQU_23784 PEQU_23789 PEQU_23798 PEQU_23805 PEQU_23816 PEQU_23821 PEQU_23823 PEQU_23824 PEQU_23866 PEQU_23867 PEQU_23879 PEQU_23903 PEQU_23937 PEQU_23944 PEQU_23947 PEQU_23952 PEQU_23966 PEQU_24009 PEQU_24031 PEQU_24033 PEQU_24035 PEQU_24040
PEQU_24044 PEQU_24048 PEQU_24057 PEQU_24061 PEQU_24069 PEQU_24076 PEQU_24096 PEQU_24099 PEQU_24101 PEQU_24104 PEQU_24108 PEQU_24123 PEQU_24140 PEQU_24147 PEQU_24148 PEQU_24150 PEQU_24151 PEQU_24152 PEQU_24160 PEQU_24161 PEQU_24163 PEQU_24187 PEQU_24189 PEQU_24191 PEQU_24194
PEQU_24199 PEQU_24230 PEQU_24231 PEQU_24240 PEQU_24247 PEQU_24263 PEQU_24267 PEQU_24299 PEQU_24306 PEQU_24321 PEQU_24337 PEQU_24338 PEQU_24342 PEQU_24354 PEQU_24359 PEQU_24362 PEQU_24375 PEQU_24464 PEQU_24469 PEQU_24484 PEQU_24498 PEQU_24508 PEQU_24570 PEQU_24594 PEQU_24605
PEQU_24629 PEQU_24631 PEQU_24636 PEQU_24646 PEQU_24671 PEQU_24699 PEQU_24702 PEQU_24724 PEQU_24728 PEQU_24740 PEQU_24742 PEQU_24746 PEQU_24773 PEQU_24790 PEQU_24791 PEQU_24796 PEQU_24802 PEQU_24807 PEQU_24815 PEQU_24829 PEQU_24830 PEQU_24839 PEQU_24842 PEQU_24845 PEQU_24847
PEQU_24848 PEQU_24872 PEQU_24875 PEQU_24882 PEQU_24887 PEQU_24937 PEQU_24940 PEQU_24949 PEQU_24984 PEQU_24990 PEQU_24994 PEQU_25025 PEQU_25034 PEQU_25049 PEQU_25050 PEQU_25051 PEQU_25052 PEQU_25067 PEQU_25092 PEQU_25095 PEQU_25097 PEQU_25102 PEQU_25104 PEQU_25114 PEQU_25116
PEQU_25120 PEQU_25157 PEQU_25165 PEQU_25172 PEQU_25177 PEQU_25178 PEQU_25179 PEQU_25180 PEQU_25181 PEQU_25201 PEQU_25221 PEQU_25280 PEQU_25292 PEQU_25301 PEQU_25309 PEQU_25315 PEQU_25320 PEQU_25322 PEQU_25323 PEQU_25325 PEQU_25341 PEQU_25346 PEQU_25418 PEQU_25447 PEQU_25452
PEQU_25454 PEQU_25455 PEQU_25456 PEQU_25468 PEQU_25510 PEQU_25529 PEQU_25531 PEQU_25552 PEQU_25554 PEQU_25561 PEQU_25569 PEQU_25574 PEQU_25593 PEQU_25615 PEQU_25623 PEQU_25627 PEQU_25630 PEQU_25641 PEQU_25642 PEQU_25664 PEQU_25665 PEQU_25667 PEQU_25670 PEQU_25678 PEQU_25679
PEQU_25685 PEQU_25688 PEQU_25742 PEQU_25749 PEQU_25759 PEQU_25765 PEQU_25769 PEQU_25782 PEQU_25792 PEQU_25810 PEQU_25815 PEQU_25816 PEQU_25820 PEQU_25822 PEQU_25830 PEQU_25846 PEQU_25847 PEQU_25854 PEQU_25856 PEQU_25858 PEQU_25864 PEQU_25880 PEQU_25883 PEQU_25897 PEQU_25905
PEQU_25911 PEQU_25914 PEQU_25915 PEQU_25924 PEQU_25928 PEQU_25937 PEQU_25939 PEQU_25944 PEQU_25945 PEQU_25959 PEQU_25992 PEQU_26000 PEQU_26001 PEQU_26052 PEQU_26068 PEQU_26069 PEQU_26079 PEQU_26092 PEQU_26106 PEQU_26114 PEQU_26139 PEQU_26142 PEQU_26143 PEQU_26154 PEQU_26171
PEQU_26180 PEQU_26220 PEQU_26225 PEQU_26228 PEQU_26230 PEQU_26235 PEQU_26251 PEQU_26257 PEQU_26262 PEQU_26282 PEQU_26286 PEQU_26295 PEQU_26296 PEQU_26304 PEQU_26310 PEQU_26337 PEQU_26386 PEQU_26412 PEQU_26413 PEQU_26423 PEQU_26424 PEQU_26425 PEQU_26432 PEQU_26436 PEQU_26465
PEQU_26470 PEQU_26472 PEQU_26481 PEQU_26484 PEQU_26588 PEQU_26605 PEQU_26617 PEQU_26630 PEQU_26631 PEQU_26651 PEQU_26652 PEQU_26656 PEQU_26686 PEQU_26720 PEQU_26731 PEQU_26739 PEQU_26772 PEQU_26783 PEQU_26813 PEQU_26824 PEQU_26834 PEQU_26842 PEQU_26844 PEQU_26847 PEQU_26854
PEQU_26880 PEQU_26881 PEQU_26890 PEQU_26899 PEQU_26902 PEQU_26906 PEQU_26928 PEQU_26966 PEQU_26976 PEQU_26984 PEQU_26999 PEQU_27011 PEQU_27014 PEQU_27020 PEQU_27041 PEQU_27051 PEQU_27072 PEQU_27078 PEQU_27087 PEQU_27093 PEQU_27101 PEQU_27102 PEQU_27105 PEQU_27125 PEQU_27136
PEQU_27142 PEQU_27146 PEQU_27157 PEQU_27182 PEQU_27183 PEQU_27187 PEQU_27189 PEQU_27190 PEQU_27191 PEQU_27198 PEQU_27231 PEQU_27238 PEQU_27245 PEQU_27247 PEQU_27260 PEQU_27266 PEQU_27287 PEQU_27315 PEQU_27318 PEQU_27322 PEQU_27341 PEQU_27342 PEQU_27377 PEQU_27393 PEQU_27398
PEQU_27466 PEQU_27469 PEQU_27509 PEQU_27515 PEQU_27520 PEQU_27534 PEQU_27599 PEQU_27613 PEQU_27626 PEQU_27698 PEQU_27699 PEQU_27718 PEQU_27719 PEQU_27720 PEQU_27723 PEQU_27730 PEQU_27737 PEQU_27738 PEQU_27747 PEQU_27752 PEQU_27761 PEQU_27766 PEQU_27767 PEQU_27773 PEQU_27776
PEQU_27831 PEQU_27843 PEQU_27853 PEQU_27887 PEQU_27899 PEQU_27900 PEQU_27912 PEQU_27919 PEQU_27923 PEQU_27924 PEQU_27925 PEQU_27940 PEQU_27944 PEQU_27949 PEQU_27956 PEQU_27962 PEQU_27973 PEQU_27974 PEQU_27975 PEQU_27976 PEQU_27977 PEQU_27980 PEQU_27985 PEQU_27990 PEQU_28001
PEQU_28023 PEQU_28027 PEQU_28028 PEQU_28037 PEQU_28053 PEQU_28057 PEQU_28078 PEQU_28089 PEQU_28094 PEQU_28100 PEQU_28105 PEQU_28108 PEQU_28109 PEQU_28119 PEQU_28127 PEQU_28131 PEQU_28166 PEQU_28178 PEQU_28195 PEQU_28205 PEQU_28207 PEQU_28213 PEQU_28214 PEQU_28215 PEQU_28218
PEQU_28222 PEQU_28235 PEQU_28293 PEQU_28304 PEQU_28311 PEQU_28315 PEQU_28333 PEQU_28341 PEQU_28345 PEQU_28350 PEQU_28365 PEQU_28369 PEQU_28392 PEQU_28406 PEQU_28407 PEQU_28414 PEQU_28424 PEQU_28431 PEQU_28439 PEQU_28450 PEQU_28485 PEQU_28486 PEQU_28539 PEQU_28555 PEQU_28577
PEQU_28585 PEQU_28654 PEQU_28657 PEQU_28658 PEQU_28662 PEQU_28665 PEQU_28668 PEQU_28671 PEQU_28681 PEQU_28702 PEQU_28703 PEQU_28705 PEQU_28707 PEQU_28725 PEQU_28733 PEQU_28754 PEQU_28756 PEQU_28760 PEQU_28766 PEQU_28789 PEQU_28794 PEQU_28797 PEQU_28798 PEQU_28816 PEQU_28817
PEQU_28834 PEQU_28835 PEQU_28839 PEQU_28842 PEQU_28847 PEQU_28874 PEQU_28885 PEQU_28903 PEQU_28915 PEQU_28931 PEQU_28934 PEQU_28938 PEQU_28942 PEQU_28944 PEQU_28958 PEQU_28976 PEQU_29013 PEQU_29014 PEQU_29025 PEQU_29037 PEQU_29045 PEQU_29049 PEQU_29051 PEQU_29087 PEQU_29090
PEQU_29148 PEQU_29153 PEQU_29154 PEQU_29167 PEQU_29175 PEQU_29177 PEQU_29178 PEQU_29180 PEQU_29202 PEQU_29208 PEQU_29209 PEQU_29228 PEQU_29241 PEQU_29242 PEQU_29244 PEQU_29255 PEQU_29256 PEQU_29257 PEQU_29258 PEQU_29275 PEQU_29279 PEQU_29281 PEQU_29301 PEQU_29312 PEQU_29313
PEQU_29368 PEQU_29378 PEQU_29398 PEQU_29427 PEQU_29453 PEQU_29465 PEQU_29469 PEQU_29471 PEQU_29484 PEQU_29498 PEQU_29529 PEQU_29530 PEQU_29531 PEQU_29539 PEQU_29540 PEQU_29541 PEQU_29606 PEQU_29628 PEQU_29629 PEQU_29638 PEQU_29640 PEQU_29642 PEQU_29653 PEQU_29672 PEQU_29676
PEQU_29684 PEQU_29703 PEQU_29719 PEQU_29726 PEQU_29741 PEQU_29742 PEQU_29748 PEQU_29755 PEQU_29756 PEQU_29761 PEQU_29776 PEQU_29801 PEQU_29812 PEQU_29821 PEQU_29846 PEQU_29862 PEQU_29864 PEQU_29879 PEQU_29886 PEQU_29894 PEQU_29905 PEQU_29922 PEQU_29931 PEQU_29939 PEQU_29949
PEQU_29953 PEQU_29955 PEQU_29956 PEQU_29966 PEQU_29969 PEQU_29996 PEQU_30005 PEQU_30010 PEQU_30030 PEQU_30031 PEQU_30066 PEQU_30070 PEQU_30071 PEQU_30089 PEQU_30090 PEQU_30092 PEQU_30094 PEQU_30097 PEQU_30098 PEQU_30102 PEQU_30137 PEQU_30138 PEQU_30146 PEQU_30149 PEQU_30196
PEQU_30197 PEQU_30222 PEQU_30233 PEQU_30244 PEQU_30259 PEQU_30263 PEQU_30269 PEQU_30277 PEQU_30278 PEQU_30282 PEQU_30286 PEQU_30289 PEQU_30298 PEQU_30304 PEQU_30305 PEQU_30309 PEQU_30315 PEQU_30317 PEQU_30341 PEQU_30345 PEQU_30364 PEQU_30372 PEQU_30385 PEQU_30391 PEQU_30392
PEQU_30394 PEQU_30405 PEQU_30410 PEQU_30418 PEQU_30466 PEQU_30474 PEQU_30479 PEQU_30513 PEQU_30524 PEQU_30546 PEQU_30547 PEQU_30582 PEQU_30596 PEQU_30603 PEQU_30614 PEQU_30633 PEQU_30635 PEQU_30641 PEQU_30663 PEQU_30672 PEQU_30680 PEQU_30702 PEQU_30721 PEQU_30727 PEQU_30742
PEQU_30756 PEQU_30802 PEQU_30855 PEQU_30856 PEQU_30857 PEQU_30874 PEQU_30879 PEQU_30883 PEQU_30886 PEQU_30892 PEQU_30896 PEQU_30958 PEQU_30967 PEQU_30972 PEQU_30993 PEQU_31056 PEQU_31085 PEQU_31106 PEQU_31107 PEQU_31110 PEQU_31132 PEQU_31134 PEQU_31159 PEQU_31162 PEQU_31173
PEQU_31184 PEQU_31185 PEQU_31200 PEQU_31256 PEQU_31260 PEQU_31285 PEQU_31302 PEQU_31329 PEQU_31357 PEQU_31359 PEQU_31370 PEQU_31373 PEQU_31374 PEQU_31379 PEQU_31382 PEQU_31385 PEQU_31398 PEQU_31425 PEQU_31430 PEQU_31438 PEQU_31455 PEQU_31463 PEQU_31464 PEQU_31487 PEQU_31489
PEQU_31490 PEQU_31499 PEQU_31514 PEQU_31515 PEQU_31537 PEQU_31548 PEQU_31549 PEQU_31564 PEQU_31577 PEQU_31582 PEQU_31589 PEQU_31590 PEQU_31628 PEQU_31629 PEQU_31644 PEQU_31653 PEQU_31662 PEQU_31673 PEQU_31688 PEQU_31707 PEQU_31737 PEQU_31747 PEQU_31762 PEQU_31763 PEQU_31765
PEQU_31768 PEQU_31776 PEQU_31782 PEQU_31791 PEQU_31792 PEQU_31802 PEQU_31804 PEQU_31809 PEQU_31818 PEQU_31823 PEQU_31864 PEQU_31870 PEQU_31885 PEQU_31901 PEQU_31934 PEQU_31940 PEQU_31941 PEQU_31948 PEQU_31957 PEQU_31963 PEQU_31967 PEQU_31970 PEQU_31971 PEQU_31972 PEQU_31978
PEQU_31987 PEQU_31988 PEQU_31990 PEQU_32003 PEQU_32032 PEQU_32036 PEQU_32040 PEQU_32048 PEQU_32065 PEQU_32067 PEQU_32071 PEQU_32077 PEQU_32081 PEQU_32094 PEQU_32100 PEQU_32104 PEQU_32105 PEQU_32106 PEQU_32107 PEQU_32133 PEQU_32151 PEQU_32160 PEQU_32173 PEQU_32175 PEQU_32177
PEQU_32227 PEQU_32240 PEQU_32252 PEQU_32253 PEQU_32256 PEQU_32278 PEQU_32279 PEQU_32302 PEQU_32320 PEQU_32323 PEQU_32334 PEQU_32337 PEQU_32350 PEQU_32357 PEQU_32358 PEQU_32396 PEQU_32397 PEQU_32455 PEQU_32457 PEQU_32463 PEQU_32465 PEQU_32513 PEQU_32514 PEQU_32521 PEQU_32547
PEQU_32563 PEQU_32583 PEQU_32586 PEQU_32592 PEQU_32619 PEQU_32626 PEQU_32641 PEQU_32673 PEQU_32685 PEQU_32687 PEQU_32696 PEQU_32700 PEQU_32705 PEQU_32721 PEQU_32736 PEQU_32744 PEQU_32753 PEQU_32767 PEQU_32777 PEQU_32796 PEQU_32812 PEQU_32848 PEQU_32855 PEQU_32889 PEQU_32911
PEQU_32930 PEQU_32939 PEQU_32946 PEQU_32976 PEQU_32999 PEQU_33007 PEQU_33020 PEQU_33021 PEQU_33022 PEQU_33048 PEQU_33073 PEQU_33074 PEQU_33077 PEQU_33079 PEQU_33083 PEQU_33098 PEQU_33122 PEQU_33123 PEQU_33132 PEQU_33162 PEQU_33184 PEQU_33185 PEQU_33228 PEQU_33233 PEQU_33251
PEQU_33294 PEQU_33316 PEQU_33320 PEQU_33339 PEQU_33374 PEQU_33378 PEQU_33379 PEQU_33381 PEQU_33397 PEQU_33400 PEQU_33404 PEQU_33409 PEQU_33417 PEQU_33418 PEQU_33444 PEQU_33447 PEQU_33449 PEQU_33450 PEQU_33548 PEQU_33553 PEQU_33556 PEQU_33573 PEQU_33574 PEQU_33615 PEQU_33626
PEQU_33670 PEQU_33674 PEQU_33679 PEQU_33683 PEQU_33700 PEQU_33752 PEQU_33756 PEQU_33764 PEQU_33784 PEQU_33799 PEQU_33807 PEQU_33813 PEQU_33820 PEQU_33827 PEQU_33833 PEQU_33858 PEQU_33870 PEQU_33923 PEQU_33924 PEQU_33927 PEQU_33986 PEQU_34008 PEQU_34010 PEQU_34042 PEQU_34058
PEQU_34060 PEQU_34073 PEQU_34101 PEQU_34108 PEQU_34109 PEQU_34113 PEQU_34118 PEQU_34132 PEQU_34139 PEQU_34150 PEQU_34153 PEQU_34167 PEQU_34173 PEQU_34176 PEQU_34177 PEQU_34182 PEQU_34214 PEQU_34217 PEQU_34232 PEQU_34268 PEQU_34276 PEQU_34288 PEQU_34292 PEQU_34294 PEQU_34314
PEQU_34327 PEQU_34329 PEQU_34337 PEQU_34342 PEQU_34346 PEQU_34349 PEQU_34351 PEQU_34372 PEQU_34375 PEQU_34376 PEQU_34377 PEQU_34381 PEQU_34408 PEQU_34412 PEQU_34418 PEQU_34437 PEQU_34438 PEQU_34440 PEQU_34471 PEQU_34472 PEQU_34485 PEQU_34512 PEQU_34554 PEQU_34566 PEQU_34569
PEQU_34570 PEQU_34576 PEQU_34582 PEQU_34583 PEQU_34586 PEQU_34617 PEQU_34623 PEQU_34624 PEQU_34625 PEQU_34644 PEQU_34648 PEQU_34668 PEQU_34672 PEQU_34707 PEQU_34715 PEQU_34718 PEQU_34721 PEQU_34743 PEQU_34770 PEQU_34773 PEQU_34804 PEQU_34834 PEQU_34838 PEQU_34844 PEQU_34847
PEQU_34853 PEQU_34854 PEQU_34922 PEQU_34934 PEQU_34935 PEQU_34937 PEQU_34938 PEQU_34939 PEQU_34940 PEQU_34947 PEQU_34948 PEQU_34951 PEQU_34970 PEQU_34974 PEQU_34998 PEQU_35000 PEQU_35005 PEQU_35028 PEQU_35037 PEQU_35042 PEQU_35043 PEQU_35051 PEQU_35123 PEQU_35134 PEQU_35149
PEQU_35150 PEQU_35162 PEQU_35181 PEQU_35184 PEQU_35198 PEQU_35209 PEQU_35246 PEQU_35264 PEQU_35273 PEQU_35277 PEQU_35290 PEQU_35307 PEQU_35311 PEQU_35317 PEQU_35325 PEQU_35329 PEQU_35340 PEQU_35346 PEQU_35352 PEQU_35356 PEQU_35358 PEQU_35372 PEQU_35385 PEQU_35410 PEQU_35412
PEQU_35445 PEQU_35470 PEQU_35484 PEQU_35491 PEQU_35508 PEQU_35543 PEQU_35547 PEQU_35549 PEQU_35569 PEQU_35600 PEQU_35612 PEQU_35613 PEQU_35633 PEQU_35640 PEQU_35659 PEQU_35660 PEQU_35662 PEQU_35670 PEQU_35676 PEQU_35677 PEQU_35735 PEQU_35761 PEQU_35772 PEQU_35775 PEQU_35794
PEQU_35820 PEQU_35834 PEQU_35836 PEQU_35838 PEQU_35846 PEQU_35851 PEQU_35899 PEQU_35903 PEQU_35913 PEQU_35916 PEQU_35924 PEQU_35931 PEQU_35935 PEQU_35975 PEQU_35980 PEQU_35982 PEQU_35996 PEQU_36020 PEQU_36024 PEQU_36041 PEQU_36053 PEQU_36059 PEQU_36070 PEQU_36072 PEQU_36075
PEQU_36077 PEQU_36109 PEQU_36115 PEQU_36137 PEQU_36160 PEQU_36161 PEQU_36183 PEQU_36188 PEQU_36189 PEQU_36197 PEQU_36203 PEQU_36213 PEQU_36223 PEQU_36229 PEQU_36239 PEQU_36240 PEQU_36257 PEQU_36280 PEQU_36285 PEQU_36287 PEQU_36301 PEQU_36303 PEQU_36309 PEQU_36312 PEQU_36315
PEQU_36324 PEQU_36352 PEQU_36359 PEQU_36361 PEQU_36388 PEQU_36408 PEQU_36433 PEQU_36449 PEQU_36463 PEQU_36464 PEQU_36467 PEQU_36567 PEQU_36570 PEQU_36601 PEQU_36623 PEQU_36625 PEQU_36629 PEQU_36644 PEQU_36653 PEQU_36656 PEQU_36657 PEQU_36675 PEQU_36678 PEQU_36684 PEQU_36687
PEQU_36702 PEQU_36708 PEQU_36717 PEQU_36723 PEQU_36733 PEQU_36735 PEQU_36740 PEQU_36742 PEQU_36743 PEQU_36754 PEQU_36755 PEQU_36758 PEQU_36781 PEQU_36788 PEQU_36801 PEQU_36803 PEQU_36804 PEQU_36820 PEQU_36834 PEQU_36840 PEQU_36847 PEQU_36873 PEQU_36878 PEQU_36904 PEQU_36905
PEQU_36912 PEQU_36931 PEQU_36934 PEQU_36956 PEQU_37003 PEQU_37017 PEQU_37027 PEQU_37029 PEQU_37044 PEQU_37070 PEQU_37074 PEQU_37084 PEQU_37102 PEQU_37103 PEQU_37104 PEQU_37105 PEQU_37107 PEQU_37126 PEQU_37132 PEQU_37139 PEQU_37142 PEQU_37145 PEQU_37175 PEQU_37178 PEQU_37181
PEQU_37244 PEQU_37252 PEQU_37257 PEQU_37259 PEQU_37269 PEQU_37292 PEQU_37295 PEQU_37321 PEQU_37323 PEQU_37330 PEQU_37353 PEQU_37359 PEQU_37366 PEQU_37393 PEQU_37424 PEQU_37429 PEQU_37436 PEQU_37437 PEQU_37446 PEQU_37451 PEQU_37487 PEQU_37494 PEQU_37498 PEQU_37507 PEQU_37585
PEQU_37599 PEQU_37600 PEQU_37609 PEQU_37611 PEQU_37631 PEQU_37635 PEQU_37636 PEQU_37655 PEQU_37682 PEQU_37706 PEQU_37714 PEQU_37715 PEQU_37717 PEQU_37720 PEQU_37722 PEQU_37723 PEQU_37729 PEQU_37740 PEQU_37753 PEQU_37757 PEQU_37758 PEQU_37759 PEQU_37762 PEQU_37780 PEQU_37781
PEQU_37784 PEQU_37787 PEQU_37790 PEQU_37805 PEQU_37812 PEQU_37827 PEQU_37844 PEQU_37865 PEQU_37873 PEQU_37875 PEQU_37881 PEQU_37885 PEQU_37887 PEQU_37895 PEQU_37908 PEQU_37915 PEQU_37923 PEQU_37973 PEQU_37984 PEQU_37992 PEQU_38036 PEQU_38047 PEQU_38058 PEQU_38064 PEQU_38067
PEQU_38072 PEQU_38075 PEQU_38076 PEQU_38078 PEQU_38079 PEQU_38081 PEQU_38085 PEQU_38101 PEQU_38107 PEQU_38116 PEQU_38122 PEQU_38144 PEQU_38150 PEQU_38159 PEQU_38165 PEQU_38169 PEQU_38187 PEQU_38195 PEQU_38227 PEQU_38234 PEQU_38236 PEQU_38240 PEQU_38273 PEQU_38282 PEQU_38284
PEQU_38285 PEQU_38306 PEQU_38308 PEQU_38344 PEQU_38349 PEQU_38378 PEQU_38388 PEQU_38396 PEQU_38404 PEQU_38405 PEQU_38422 PEQU_38424 PEQU_38438 PEQU_38448 PEQU_38451 PEQU_38466 PEQU_38468 PEQU_38469 PEQU_38475 PEQU_38480 PEQU_38481 PEQU_38488 PEQU_38505 PEQU_38509 PEQU_38538
PEQU_38566 PEQU_38572 PEQU_38573 PEQU_38594 PEQU_38606 PEQU_38611 PEQU_38619 PEQU_38622 PEQU_38631 PEQU_38634 PEQU_38642 PEQU_38644 PEQU_38663 PEQU_38671 PEQU_38672 PEQU_38673 PEQU_38676 PEQU_38682 PEQU_38689 PEQU_38694 PEQU_38698 PEQU_38699 PEQU_38702 PEQU_38704 PEQU_38709
PEQU_38720 PEQU_38727 PEQU_38729 PEQU_38734 PEQU_38739 PEQU_38743 PEQU_38748 PEQU_38750 PEQU_38751 PEQU_38752 PEQU_38758 PEQU_38759 PEQU_38764 PEQU_38767 PEQU_38782 PEQU_38786 PEQU_38794 PEQU_38799 PEQU_38801 PEQU_38809 PEQU_38829 PEQU_38841 PEQU_38846 PEQU_38867 PEQU_38872
PEQU_38878 PEQU_38894 PEQU_38906 PEQU_38918 PEQU_38922 PEQU_38943 PEQU_38946 PEQU_38949 PEQU_38953 PEQU_38976 PEQU_38977 PEQU_38978 PEQU_38986 PEQU_38993 PEQU_39010 PEQU_39011 PEQU_39016 PEQU_39017 PEQU_39033 PEQU_39035 PEQU_39043 PEQU_39051 PEQU_39056 PEQU_39062 PEQU_39063
PEQU_39078 PEQU_39096 PEQU_39102 PEQU_39112 PEQU_39125 PEQU_39132 PEQU_39137 PEQU_39138 PEQU_39143 PEQU_39147 PEQU_39155 PEQU_39161 PEQU_39162 PEQU_39168 PEQU_39180 PEQU_39184 PEQU_39186 PEQU_39211 PEQU_39212 PEQU_39216 PEQU_39220 PEQU_39223 PEQU_39229 PEQU_39243 PEQU_39270
PEQU_39276 PEQU_39280 PEQU_39282 PEQU_39291 PEQU_39298 PEQU_39305 PEQU_39312 PEQU_39324 PEQU_39338 PEQU_39340 PEQU_39342 PEQU_39344 PEQU_39348 PEQU_39349 PEQU_39360 PEQU_39369 PEQU_39374 PEQU_39378 PEQU_39387 PEQU_39388 PEQU_39397 PEQU_39401 PEQU_39411 PEQU_39421 PEQU_39424
PEQU_39451 PEQU_39454 PEQU_39456 PEQU_39460 PEQU_39464 PEQU_39465 PEQU_39476 PEQU_39492 PEQU_39512 PEQU_39516 PEQU_39521 PEQU_39534 PEQU_39538 PEQU_39541 PEQU_39558 PEQU_39559 PEQU_39568 PEQU_39573 PEQU_39574 PEQU_39582 PEQU_39584 PEQU_39586 PEQU_39603 PEQU_39607 PEQU_39610
PEQU_39617 PEQU_39618 PEQU_39634 PEQU_39641 PEQU_39660 PEQU_39673 PEQU_39676 PEQU_39683 PEQU_39686 PEQU_39691 PEQU_39693 PEQU_39704 PEQU_39710 PEQU_39735 PEQU_39736 PEQU_39742 PEQU_39755 PEQU_39764 PEQU_39769 PEQU_39772 PEQU_39777 PEQU_39793 PEQU_39798 PEQU_39814 PEQU_39815
PEQU_39816 PEQU_39820 PEQU_39823 PEQU_39839 PEQU_39846 PEQU_39848 PEQU_39852 PEQU_39854 PEQU_39855 PEQU_39871 PEQU_39873 PEQU_39887 PEQU_39892 PEQU_39894 PEQU_39899 PEQU_39900 PEQU_39905 PEQU_39941 PEQU_39942 PEQU_39955 PEQU_39959 PEQU_39992 PEQU_39995 PEQU_40002 PEQU_40010
PEQU_40016 PEQU_40019 PEQU_40020 PEQU_40042 PEQU_40051 PEQU_40052 PEQU_40053 PEQU_40071 PEQU_40072 PEQU_40076 PEQU_40099 PEQU_40105 PEQU_40110 PEQU_40116 PEQU_40117 PEQU_40118 PEQU_40122 PEQU_40129 PEQU_40131 PEQU_40141 PEQU_40148 PEQU_40157 PEQU_40162 PEQU_40165 PEQU_40168
PEQU_40182 PEQU_40184 PEQU_40187 PEQU_40193 PEQU_40212 PEQU_40216 PEQU_40227 PEQU_40234 PEQU_40244 PEQU_40250 PEQU_40267 PEQU_40274 PEQU_40285 PEQU_40296 PEQU_40312 PEQU_40333 PEQU_40336 PEQU_40344 PEQU_40345 PEQU_40356 PEQU_40360 PEQU_40362 PEQU_40364 PEQU_40369 PEQU_40388
PEQU_40404 PEQU_40410 PEQU_40423 PEQU_40424 PEQU_40426 PEQU_40439 PEQU_40442 PEQU_40453 PEQU_40454 PEQU_40462 PEQU_40469 PEQU_40473 PEQU_40481 PEQU_40494 PEQU_40510 PEQU_40520 PEQU_40523 PEQU_40532 PEQU_40535 PEQU_40556 PEQU_40564 PEQU_40602 PEQU_40609 PEQU_40618 PEQU_40619
PEQU_40622 PEQU_40625 PEQU_40668 PEQU_40683 PEQU_40691 PEQU_40695 PEQU_40704 PEQU_40707 PEQU_40710 PEQU_40728 PEQU_40730 PEQU_40736 PEQU_40744 PEQU_40758 PEQU_40763 PEQU_40777 PEQU_40778 PEQU_40783 PEQU_40785 PEQU_40792 PEQU_40796 PEQU_40804 PEQU_40806 PEQU_40807 PEQU_40809
PEQU_40811 PEQU_40815 PEQU_40827 PEQU_40829 PEQU_40831 PEQU_40832 PEQU_40833 PEQU_40840 PEQU_40852 PEQU_40855 PEQU_40890 PEQU_40893 PEQU_40905 PEQU_40915 PEQU_40916 PEQU_40919 PEQU_40920 PEQU_40923 PEQU_40931 PEQU_40937 PEQU_40951 PEQU_40954 PEQU_40956 PEQU_40959 PEQU_40965
PEQU_40981 PEQU_40982 PEQU_40986 PEQU_40995 PEQU_41000 PEQU_41001 PEQU_41004 PEQU_41013 PEQU_41018 PEQU_41021 PEQU_41023 PEQU_41025 PEQU_41029 PEQU_41035 PEQU_41036 PEQU_41045 PEQU_41049 PEQU_41050 PEQU_41059 PEQU_41061 PEQU_41067 PEQU_41079 PEQU_41083 PEQU_41091 PEQU_41097
PEQU_41102 PEQU_41105 PEQU_41110 PEQU_41128 PEQU_41130 PEQU_41138 PEQU_41140 PEQU_41146 PEQU_41158 PEQU_41173 PEQU_41184 PEQU_41189 PEQU_41198 PEQU_41200 PEQU_41202 PEQU_41208 PEQU_41209 PEQU_41220 PEQU_41223 PEQU_41248 PEQU_41276 PEQU_41297 PEQU_41302 PEQU_41327 PEQU_41337
PEQU_41343 PEQU_41349 PEQU_41355 PEQU_41369 PEQU_41377 PEQU_41385 PEQU_41396 PEQU_41418 PEQU_41420 PEQU_41425 PEQU_41427 PEQU_41430 PEQU_41439 PEQU_41468 PEQU_41478 PEQU_41506 PEQU_41511 PEQU_41514 PEQU_41519 PEQU_41523 PEQU_41524 PEQU_41537 PEQU_41542 PEQU_41543 PEQU_41559
PEQU_41567 PEQU_41568 PEQU_41570 PEQU_41580 PEQU_41587 PEQU_41589 PEQU_41593 PEQU_41594 PEQU_41618 PEQU_41621 PEQU_41622 PEQU_41636 PEQU_41643 PEQU_41647 PEQU_41648 PEQU_41661 PEQU_41662 PEQU_41665 PEQU_41684 PEQU_41696 PEQU_41702 PEQU_41722 PEQU_41728 PEQU_41731 PEQU_41737
PEQU_41747 PEQU_41752 PEQU_41753 PEQU_41764 PEQU_41773 PEQU_41778 PEQU_41786 PEQU_41790 PEQU_41797 PEQU_41801 PEQU_41813 PEQU_41823 PEQU_41824 PEQU_41830 PEQU_41831 PEQU_41873 PEQU_41878 PEQU_41890 PEQU_41892 PEQU_41896 PEQU_41917 PEQU_41919 PEQU_41924 PEQU_41927 PEQU_41929
PEQU_41942 PEQU_41943 PEQU_41945 PEQU_41947 PEQU_41951 PEQU_41956 PEQU_41973 PEQU_41995 PEQU_42007 PEQU_42013 PEQU_42049 PEQU_42087 PEQU_42088 PEQU_42107 PEQU_42114 PEQU_42123 PEQU_42129 PEQU_42137 PEQU_42138 PEQU_42146 PEQU_42150 PEQU_42169 PEQU_42201 PEQU_42204 PEQU_42207
PEQU_42208 PEQU_42212 PEQU_42214 PEQU_42258 PEQU_42261 PEQU_42265 PEQU_42266 PEQU_42269 PEQU_42272

Regulon: PEQU_19132 targets
